Organism: Quercus lobata
Source: ValleyoakCyc enzyme list, placed on PMN pathways by enzyme name (computationally predicted pathway/genome database)

Reactions in order:
1. campesterol => campest-4-en-3β-ol (EC 5.3.3.1)
   no enzyme is linked to this step in the database
2. campest-4-en-3β-ol + NAD+ => campest-4-en-3-one + NADH + H+ (EC 1.1.1.357)
   no enzyme is linked to this step in the database
3. H+ + campest-4-en-3-one + dioxygen + NADPH => (22α)-hydroxy-campest-4-en-3-one + H2O + NADP+ (EC 1.14.13)
   enzyme: campest-4-en-3-one hydroxylase, encoded by QL04P066240, QL06P045854, QL02P073776
4. H+ + campesterol + dioxygen + NADPH => (22α)-hydroxy-campesterol + H2O + NADP+ (EC 1.14.13)
   enzyme: campesterol,NADPH:oxygen oxidoreductase, encoded by QL04P066240, QL06P045854, QL02P073776
5. (22α)-hydroxy-campesterol + an oxidized electron carrier => (22α)-hydroxy-campest-4-en-3-one + a reduced two electron carrier (EC 1.1.99)
   no enzyme is linked to this step in the database
6. H+ + (22α)-hydroxy-campest-4-en-3-one + NADPH => (22S,24R)-22-hydroxy-5α-ergostan-3-one + NADP+ (EC 1.3.1)
   no enzyme is linked to this step in the database
   follows step 3
7. H+ + campest-4-en-3-one + NADPH => (5α)-campestan-3-one + NADP+ (EC 1.3.1)
   no enzyme is linked to this step in the database
   follows step 2
8. H+ + (5α)-campestan-3-one + dioxygen + NADPH => (22S,24R)-22-hydroxy-5α-ergostan-3-one + H2O + NADP+ (EC 1.14.13)
   no enzyme is linked to this step in the database
9. (22S,24R)-22-hydroxy-5α-ergostan-3-one + a reduced two electron carrier => 6-deoxocathasterone + an oxidized electron carrier (EC 1.1)
   no enzyme is linked to this step in the database
   follows step 6
10. (5α)-campestan-3-one + a reduced two electron carrier => campestanol + an oxidized electron carrier (EC 1.1)
   no enzyme is linked to this step in the database
   follows step 7
11. H+ + campestanol + dioxygen + NADPH => 6-deoxocathasterone + H2O + NADP+ (EC 1.14.13)
   enzyme: campestanol hydroxylase, encoded by QL04P066240, QL06P045854, QL02P073776
12. 6-deoxocathasterone + dioxygen + a reduced two electron carrier => 6-deoxoteasterone + H2O + an oxidized electron carrier (EC 1.14.99)
   no enzyme is linked to this step in the database
   follows step 9
13. 6-deoxoteasterone + an oxidized electron carrier => 3-dehydro-6-deoxoteasterone + a reduced two electron carrier (EC 1.1)
   no enzyme is linked to this step in the database
14. (22S,24R)-22-hydroxy-5α-ergostan-3-one + dioxygen + NADPH + H+ => 3-dehydro-6-deoxoteasterone + NADP+ + H2O (EC 1.14.13.112)
   enzyme: (22S)-22-hydroxy-5alpha-campestan-3-one C-23 hydroxylase, encoded by QL05P014662, QL06P034805, QL10P007397
   follows step 6
15. H+ + (22α)-hydroxy-campest-4-en-3-one + NADPH + dioxygen => (22R,23R)-22,23-dihydroxy-campest-4-en-3-one + NADP+ + H2O (EC 1.14.13)
   enzyme: (22S)-22-hydroxy-campest-4-en-3-one C-23 hydroxylase, encoded by QL05P014662, QL06P034805, QL10P007397
   follows step 5
16. H+ + (22α)-hydroxy-campesterol + NADPH + dioxygen => (22R,23R)-22,23-dihydroxycampesterol + NADP+ + H2O (EC 1.14.13)
   enzyme: (22S)-22-hydroxy-campesterol C-23 hydroxylase, encoded by QL05P014662, QL06P034805, QL10P007397
   follows step 4
17. (22R,23R)-22,23-dihydroxycampesterol + an oxidized electron carrier => (22R,23R)-22,23-dihydroxy-campest-4-en-3-one + a reduced two electron carrier (EC 1.1.99)
   no enzyme is linked to this step in the database
18. (22R,23R)-22,23-dihydroxy-campest-4-en-3-one + a reduced two electron carrier => 3-dehydro-6-deoxoteasterone + an oxidized electron carrier (EC 1.1)
   no enzyme is linked to this step in the database
   follows step 15
19. 3-dehydro-6-deoxoteasterone + a reduced two electron carrier => 6-deoxotyphasterol + an oxidized electron carrier (EC 1.1)
   no enzyme is linked to this step in the database
   follows step 14, 13
20. a reduced two electron carrier + (22S,24R)-22-hydroxy-5α-ergostan-3-one => 3-epi-6-deoxocathasterone + an oxidized electron carrier (EC 1.1.99)
   no enzyme is linked to this step in the database
   follows step 6
21. H+ + 3-epi-6-deoxocathasterone + NADPH + dioxygen => 6-deoxotyphasterol + NADP+ + H2O (EC 1.14.13)
   enzyme: 3-epi-6-deoxocathasterone C-23 hydroxylase, encoded by QL05P014662, QL06P034805, QL10P007397

Genes (6): QL04P066240, DWF4, CYP724A1, CYP90D1, QL06P034805, QL10P007397

This is the pathway brassinosteroid biosynthesis II

Identifier: PWY-2582
Synonyms: brassinosteroid biosynthesis - C-22 oxidation branch
Pathway class: Brassinosteroid Biosynthesis
Part of: superpathway of C28 brassinosteroid biosynthesis
Linked pathways: 6-deoxotyphasterol -> brassinosteroid biosynthesis I
Evidence in the reference record: experimental
References: PMID 10377996, 12376657, 17138693

Summary (from the reference record of this pathway):
Brassinosteroids are steroidal hormones that regulate the growth and development of plants. Brassinosteroids are C27, C28 and C29 steroids depending on their C-24 alkyl substituents. More than 50 free, naturally occurring brassinosteroids have been identified in plants, of which brassinolide (BL) is the most biologically active C28, and together with its C28 congeners, is distributed widely in the plant kingdom [PMID 15012241]. The biosynthesis pathway of brassinolide was initially elucidated using cultured Catharanthus roseus cells. Extensive metabolic studies suggested parallel-branched brassinolide pathways, namely the early and late C-6 oxidation pathways [PMID 14502988]. It has been proposed that the late C-6 oxidation pathway plays a predominant role in the light, whereas the early C-6 oxidation pathway is dominant in the dark (see brassinosteroid biosynthesis I) [PMID 10982435]. Recent studies suggest that there is a crosstalk between these parallel pathways, implying that they are not totally autonomous. The operation of an early C-22 oxidation branch of the brassinosteroid biosynthetic pathway has also been demonstrated [PMID 12376657]. The existence of this alternative biosynthesis branch has been postulated from the study of the Arabidopsis thaliana sax1 and det2 mutants. This novel bypass pathway is composed of C22-hydroxylated compounds. The sax1 phenotype could be rescued by application of synthetic 22α-hydroxy-campest-4-en-3-one and 22α-hydroxy-5α-campestan-3-one. These compounds have since been detected in planta [PMID 12376657, 11489171]. This C22α-hydroxy pathway seems to be active in the dark as, under those conditions, its compounds can also phenotypically restore dwf4 and det2 [PMID 10377996]. The Arabidopsis DWF4 which encodes a CYP90B1 monooxygenase was subsequently cloned. In vitro kinetic analysis showed that the Km value for campesterol was 9 times lower than that for campestanol, and that the catalytic efficiency (Kcat/Km) for campesterol was 325 times higher than that for campestanol [PMID 16460510]. In Arabidopsis seedlings, the concentration of campesterol was found to be 58 times higher than that of campestanol. Taken together it suggests that campesterol is the major substrate of CYP90B1 and that the C-22 hydroxylation branch is the main route of brassinosteroid biosynthesis in plants (at least in Arabidopsis) [PMID 16460510]. Additional shortcuts by C-23 hydroxylation have also been detected recently [PMID 17138693].
